Organism: Manihot esculenta
Source: MapMan bin assignment (MapMan store resource 540)

Genes assigned to this bin (1):
- LOC110599864 (peroxisomal 2,4-dienoyl-CoA reductase [(3E)-enoyl-CoA-producing])

MapMan bin: Lipid metabolism > fatty acid metabolism > fatty acid degradation > auxiliary degradation activities > dienoyl-CoA reductase
Identifier: 5.1.9.5.3
Parent bin: Lipid metabolism > fatty acid metabolism > fatty acid degradation > auxiliary degradation activities
